Pentose phosphate pathway in Gulosibacter hominis
Subsystem of 2770504.3 (emmamglass/ProbioticsAndWomensHealth), a genome-scale metabolic model of Gulosibacter hominis. It holds 15 reactions and 16 genes.
The model file names no subsystems; reactions are grouped by the subsystem or pathway that their identifiers have in BiGG, VMH, KEGG or MetaCyc, so a group may be only a fragment of its pathway.
Identifiers like huw:FPZ11_02260 are KEGG genes, often of other species, which seem to stand in for this genome's matching genes.

reaction | equation | compartment | EC | gene rule | PMID
rxn38115_c: 6-phosphoglucose dehydrogenase | NADP + beta-D-Glucose 6-phosphate ⇌ NADPH + H+ + 6-phospho-D-glucono-1-5-lactone | cytosol | 1.1.1.49 | huw:FPZ11_02260 | -
rxn19018_c: 6-Phosphogluconolactonase | H2O + 6-phospho-D-glucono-1-5-lactone ⇌ H+ + 6-Phospho-D-gluconate | cytosol | 3.1.1.31 | auw:AURUGA1_00985 | -
rxn38009_c: Phosphogluconate Dehydrogenase (Decarboxylating) | 6-Phospho-D-gluconate + NADP ⇌ NADPH + CO2 + D-Ribulose5-phosphate | cytosol | 1.1.1.351, 1.1.1.44 | snu:SPNA45_01674 or rfs:C1I64_10940 or mkr:MKOR_00050 | -
rxn28146_c: Erythrose-4-Phosphate Epimerase | D-Ribulose5-phosphate ⇌ D-Xylulose5-phosphate | cytosol | 5.1.3.1 | agf:ET445_11845 | -
rxn34273_c: Transketolase | D-Xylulose5-phosphate + alpha-D-Ribose 5-phosphate ⇌ Sedoheptulose7-phosphate + Glyceraldehyde3-phosphate | cytosol | 2.2.1.1 | mip:AXH82_15825 | -
rxn00784_c: 2-Deoxy-D-Ribose-5-Phosphate Acetaldehyde-Lyase (D-Glyceraldehyde-3-Phosphate-Forming) | deoxyribose-5-phosphate ⇌ Acetaldehyde + Glyceraldehyde3-phosphate | cytosol | 4.1.2.4 | cry:B7495_07555 | -
rxn27536_c: D-Fructose 6-phosphate:D-glyceraldehyde-3-phosphate glycolaldehyde transferase | D-Xylulose5-phosphate + D-Erythrose4-phosphate ⇌ 6-O-phosphonato-beta-D-fructofuranose + Glyceraldehyde3-phosphate | cytosol | 2.2.1.1 | mip:AXH82_15825 | -
rxn33318_c: Transaldolase | Glyceraldehyde3-phosphate + Sedoheptulose7-phosphate ⇌ D-fructose-6-phosphate + D-Erythrose4-phosphate | cytosol | 2.2.1.2 | acry:AC20117_18245 | -
rxn38284_c: 5-phosphoribose isomerase | ribose-5-phosphate ⇌ D-Ribulose5-phosphate | cytosol | 5.3.1.6 | auw:AURUGA1_00618 | -
rxn34262_c: Phosphoglucomutase | Ribose 1-phosphate ⇌ alpha-D-Ribose 5-phosphate | cytosol | 5.4.2.2, 5.4.2.7 | stur:STURON_00823 or mant:BHD05_01090 | -
rxn33469_c: Ribokinase | D-Ribose + ATP ⇌ ribose-5-phosphate + ADP + H+ | cytosol | 2.7.1.15 | pvl:AOB99_08105 | -
rxn38273_c: 5-phosphoribose pyrophosphorylase | ATP + ribose-5-phosphate ⇌ AMP + H+ + PRPP | cytosol | 2.7.6.1 | salc:C2138_09905 | -
rxn01987_c: Deoxyribokinase | deoxyribose-5-phosphate + ADP + H+ ⇌ Thyminose + ATP | cytosol | 2.7.1.15 | pvl:AOB99_08105 | -
rxn01277_c: D-Gluconate:Nadp+ 2-Oxidoreductase | GLCN + NADP ⇌ 2-Dehydro-D-gluconate + NADPH + H+ | cytosol | 1.1.1.215 | halu:HUG12_08345 | -
rxn27876_c: ATP:(R)-glycerate 2-phosphotransferase | ATP + Glycerate ⇌ ADP + H+ + 2-Phospho-D-glycerate | cytosol | 2.7.1.-, 2.7.1.165, 2.7.1.31 | caer:CSV91_07250 | -